One subsystem of Path2Models BMID000000140919, a genome-scale metabolic model of Xenopus laevis: 91 reactions and 122 genes.
The model assigns no subsystems; reactions are grouped by the KEGG pathway of their KEGG reaction, so a group may be only a fragment of its pathway. Arrows are two-way because the pipeline did not curate directions.

1. ATP:pyruvate 2-O-phosphotransferase, EC 2.7.1.40
   pyruvate + ATP <-> H(+) + ADP + phosphoenolpyruvate  (intracellular)
   Genes: 100037030 or pkm.L or pklr.L or pkm.S or nme3.S or nme2.S or nme4.L or nme3.L or nme5.L or nme4.S or nme6.S

2. GTP:pyruvate 2-O-phosphotransferase, EC 2.7.1.40
   H(+) + pyruvate + GTP <-> H(+) + GDP(2-) + phosphoenolpyruvate  (intracellular)
   Genes: 100037030 or pkm.L or pklr.L or pkm.S or nme3.S or nme2.S or nme4.L or nme3.L or nme5.L or nme4.S or nme6.S

3. 2'-Deoxyguanosine 5'-diphosphate:oxidized-thioredoxin 2'-oxidoreductase, EC 1.17.4.1
   thioredoxin + GDP(2-) <-> thioredoxin disulfide + H2O + dGDP  (intracellular)
   Genes: rrm2b.S or rrm2.2.L or rrm1.L or rrm2.L

4. ATP:dGMP phosphotransferase, EC 2.7.4.12, 2.7.4.8
   dGDP + ADP <-> ATP + dGMP(2-)  (intracellular)
   Genes: guk1.S or guk1.L

5. 2'-Deoxyguanosine 5'-monophosphate phosphohydrolase, EC 3.1.3.2, 3.1.3.31, 3.1.3.5, 3.1.3.6, 3.6.1.11
   H2O + dGMP(2-) <-> 2'-deoxyguanosine + phosphate  (intracellular)
   Genes: nt5c3b.L or nt5c2.L or nt5c3a.L or nt5e.S or dguok.L

6. Deoxyguanosine:orthophosphate ribosyltransferase, EC 2.4.2.1, 2.4.2.4
   guanine + 2-deoxy-alpha-D-ribose 1-phosphate(2-) <-> 2'-deoxyguanosine + phosphate  (intracellular)
   Genes: pnp.L

7. ATP:deoxyguanosine 5'-phosphotransferase, EC 2.7.1.113, 2.7.1.74
   H(+) + dGMP(2-) + ADP <-> ATP + 2'-deoxyguanosine  (intracellular)
   Genes: dguok.L or nt5c3b.L or nt5c2.L or nt5c3a.L or nt5e.S

8. 2'-Deoxyguanosine 5'-triphosphate diphosphohydrolase, EC 3.5.4.25, 3.6.1.-, 3.6.1.19, 3.6.1.23, 3.6.1.55, 3.6.1.56
   H2O + dGTP(3-) <-> H(+) + diphosphate(3-) + dGMP(2-)  (intracellular)
   Genes: itpa.S

9. 5-phosphoribosylamine:diphosphate phospho-alpha-D-ribosyltransferase (glutamate-amidating), EC 2.4.2.14
   H2O + L-glutamine zwitterion + 5-phosphoribosyl diphosphate <-> diphosphate(3-) + 5-phosphonato-D-ribosylaminium(1-) + L-glutamate  (intracellular)
   Genes: ppat.L

10. ATP diphosphate-lyase (cyclizing; 3',5'-cyclic-AMP-forming), EC 4.6.1.1
   ATP <-> diphosphate(3-) + 3',5'-cyclic AMP(1-)  (intracellular)
   Genes: adcy9.L

11. adenosine 3',5'-phosphate 5'-nucleotidohydrolase, EC 3.1.4.17, 3.1.4.53
   H2O + 3',5'-cyclic AMP(1-) <-> H(+) + AMP  (intracellular)
   Genes: pde4b.S or pde4a.S or pde1b.S or pde3b.L

12. ATP:polynucleotide adenylyltransferase, EC 2.7.7.19, 2.7.7.48, 2.7.7.6
   ATP + A 3'-phosphopolynucleotide <-> diphosphate(3-) + A 3'-phosphopolynucleotide  (intracellular)
   Genes: polr2g.L or polr1b.L or polr3a.L or polr1a.L or polr2b.S or polr2e.S or polr3k.S or polr2c.S or polr3e.L or polr1c.L or polr2k.L or polr2h.L or polr1e.L or polr3c.S or polr2d.L or polr2k.S or polr1d.2.L or polr2f.S or polr2j.S or polr2i.S or polr2l.S or polr3d.L or polr3g.L

13. GTP:RNA guanylyltransferase (DNA-directed), EC 2.7.7.48, 2.7.7.6
   A 3'-phosphopolynucleotide + GTP <-> diphosphate(3-) + A 3'-phosphopolynucleotide  (intracellular)
   Genes: polr2g.L or polr1b.L or polr3a.L or polr1a.L or polr2b.S or polr2e.S or polr3k.S or polr2c.S or polr3e.L or polr1c.L or polr2k.L or polr2h.L or polr1e.L or polr3c.S or polr2d.L or polr2k.S or polr1d.2.L or polr2f.S or polr2j.S or polr2i.S or polr2l.S or polr3d.L or polr3g.L

14. Deoxyadenosine 5'-triphosphate:DNA deoxynucleotidyltransferase (DNA-directed), EC 2.7.7.7
   diphosphate(3-) + DNA <-> dATP + DNA  (intracellular)
   Genes: pold2.L or prim1.S or pola1.S or pold3.L or pole2.L or pole3.L or pola2.L or pold1.L or pole4.L or rev3l.L or polg.L or polg2.L

15. ATP:dADP phosphotransferase, EC 2.7.4.6
   ATP + dADP <-> dATP + ADP  (intracellular)
   Genes: nme3.S or nme2.S or nme4.L or nme3.L or nme5.L or nme4.S or nme6.S or 100037030 or pkm.L or pklr.L or pkm.S

16. dATP:pyruvate 2-O-phosphotransferase, EC 2.7.1.40
   pyruvate + dATP <-> H(+) + dADP + phosphoenolpyruvate  (intracellular)
   Genes: 100037030 or pkm.L or pklr.L or pkm.S or nme3.S or nme2.S or nme4.L or nme3.L or nme5.L or nme4.S or nme6.S

17. 2'-Deoxyadenosine 5'-diphosphate:oxidized-thioredoxin 2'-oxidoreductase, EC 1.17.4.1
   thioredoxin + ADP <-> thioredoxin disulfide + H2O + dADP  (intracellular)
   Genes: rrm2b.S or rrm2.2.L or rrm1.L or rrm2.L

18. ATP:dAMP phosphotransferase, EC 2.7.4.11, 2.7.4.3
   dADP + ADP <-> ATP + dAMP  (intracellular)
   Genes: ak2.S or ak7.S or ak1.S or ak1.L

19. 2'-Deoxyadenosine 5'-monophosphate phosphohydrolase, EC 3.1.3.5
   H2O + dAMP <-> 2'-deoxyadenosine + phosphate  (intracellular)
   Genes: nt5c3b.L or nt5c2.L or nt5c3a.L or nt5e.S

20. Deoxyadenosine aminohydrolase, EC 3.5.4.17, 3.5.4.4
   H(+) + H2O + 2'-deoxyadenosine <-> NH4(+) + 2'-deoxyinosine  (intracellular)
   Genes: ada.S

21. Deoxyinosine:orthophosphate ribosyltransferase, EC 2.4.2.1, 2.4.2.4
   hypoxanthine + 2-deoxy-alpha-D-ribose 1-phosphate(2-) <-> phosphate + 2'-deoxyinosine  (intracellular)
   Genes: pnp.L

22. Adenosine aminohydrolase, EC 3.5.4.4
   H(+) + H2O + adenosine <-> NH4(+) + inosine  (intracellular)
   Genes: ada.S

23. Inosine 5'-monophosphate phosphohydrolase, EC 3.1.3.1, 3.1.3.31, 3.1.3.5
   inosine + phosphate <-> IMP(2-) + H2O  (intracellular)
   Genes: nt5c3b.L or nt5c2.L or nt5c3a.L or nt5e.S

24. IMP:L-aspartate ligase (GDP-forming), EC 6.3.4.4
   H(+) + IMP(2-) + L-aspartate(1-) + GTP <-> 2 H(+) + GDP(2-) + N(6)-(1,2-dicarboxylatoethyl)-AMP(4-) + phosphate  (intracellular)
   Genes: adss2.L or adss1.S or adss1.L

25. N6-(1,2-dicarboxyethyl)AMP AMP-lyase (fumarate-forming), EC 4.3.2.2
   AMP + fumarate(2-) <-> N(6)-(1,2-dicarboxylatoethyl)-AMP(4-)  (intracellular)
   Genes: adsl.L

26. GDP phosphohydrolase, EC 3.6.1.42, 3.6.1.5, 3.6.1.6
   H2O + GDP(2-) <-> H(+) + GMP(3-) + phosphate  (intracellular)
   Genes: entpd1.L or cant1.L or entpd4.L or entpd6.L

27. inosine-5'-phosphate:NADP+ oxidoreductase (aminating), EC 1.6.6.8, 1.7.1.7
   2 H(+) + GMP(3-) + NADPH <-> IMP(2-) + NH4(+) + NADP(+)  (intracellular)
   Genes: gmpr2.S

28. IDP phosphohydrolase, EC 3.1.3.2, 3.1.3.31, 3.6.1.15, 3.6.1.42, 3.6.1.5, 3.6.1.6, 3.6.1.9, 3.6.4.9
   H2O + IDP <-> H(+) + IMP(2-) + phosphate  (intracellular)
   Genes: entpd1.L or cant1.L or entpd4.L or entpd6.L or nudt16.L

29. IMP:NAD+ oxidoreductase, EC 1.1.1.205
   H(+) + NADH(2-) + 5'-xanthylate(2-) <-> IMP(2-) + H2O + NAD(+)  (intracellular)
   Genes: impdh1.L or impdh2.S or impdh2.L

30. IMP:diphosphate phospho-D-ribosyltransferase, EC 2.4.2.8
   hypoxanthine + 5-phosphoribosyl diphosphate <-> diphosphate(3-) + IMP(2-)  (intracellular)
   Genes: hprt1.L

31. Inosine 5'-triphosphate pyrophosphohydrolase, EC 3.6.1.-, 3.6.1.19, 3.6.1.8
   H2O + ITP(3-) <-> H(+) + diphosphate(3-) + IMP(2-)  (intracellular)
   Genes: itpa.S

32. IMP 1,2-hydrolase (decyclizing), EC 2.1.2.3, 3.5.4.10
   IMP(2-) + H2O <-> 5-formamido-1-(5-phospho-D-ribosyl)imidazole-4-carboxamide(2-)  (intracellular)
   Genes: atic.L

33. 10-Formyltetrahydrofolate:5'-phosphoribosyl-5-amino-4-imidazolecarboxamide formyltransferase, EC 2.1.2.3
   10-formyltetrahydrofolate(2-) + 5-amino-1-(5-phospho-D-ribosyl)imidazole-4-carboxamide(2-) <-> 5-formamido-1-(5-phospho-D-ribosyl)imidazole-4-carboxamide(2-) + (6S)-5,6,7,8-tetrahydrofolate  (intracellular)
   Genes: atic.L or gart.L or mthfd1.L

34. 5-formaminoimidazole-4-carboxamide-1-beta-D-ribofuranosyl 5'-monophosphate synthetase, EC 6.3.4.-
   ATP + 5-amino-1-(5-phospho-D-ribosyl)imidazole-4-carboxamide(2-) + formate <-> 5-formamido-1-(5-phospho-D-ribosyl)imidazole-4-carboxamide(2-) + ADP + phosphate  (intracellular)
   Genes: atic.L

35. 10-Formyltetrahydrofolate:5'-phosphoribosylglycinamide formyltransferase, EC 2.1.2.2
   H(+) + N(2)-formyl-N(1)-(5-phospho-D-ribosyl)glycinamide(2-) + (6S)-5,6,7,8-tetrahydrofolate <-> 10-formyltetrahydrofolate(2-) + N(1)-(5-phospho-D-ribosyl)glycinamide(1-)  (intracellular)
   Genes: gart.L or mthfd1.L or atic.L

36. 5-Phospho-D-ribosylamine:glycine ligase (ADP-forming), EC 6.3.4.13
   H(+) + N(1)-(5-phospho-D-ribosyl)glycinamide(1-) + ADP + phosphate <-> glycine + ATP + 5-phosphonato-D-ribosylaminium(1-)  (intracellular)
   Genes: gart.L

37. 5'-Inosinate phosphoribohydrolase, EC 3.2.2.12
   hypoxanthine + D-ribose 5-phosphate <-> IMP(2-) + H2O  (intracellular)
   Genes: hprt1.L

38. XMP:pyrophosphate phosphoribosyltransferase, EC 2.4.2.22, 2.4.2.8
   9H-xanthine + 5-phosphoribosyl diphosphate <-> diphosphate(3-) + 5'-xanthylate(2-)  (intracellular)
   Genes: hprt1.L

39. GMP:diphosphate 5-phospho-alpha-D-ribosyltransferase, EC 2.4.2.22, 2.4.2.7, 2.4.2.8
   guanine + 5-phosphoribosyl diphosphate <-> diphosphate(3-) + GMP(3-)  (intracellular)
   Genes: hprt1.L

40. Guanosine 5'-monophosphate phosphohydrolase, EC 3.1.3.1, 3.1.3.2, 3.1.3.25, 3.1.3.31, 3.1.3.5, 3.1.3.6, 3.6.1.11
   guanosine + phosphate <-> GMP(3-) + H2O  (intracellular)
   Genes: nt5c3b.L or nt5c2.L or nt5c3a.L or nt5e.S

41. ATP:GMP phosphotransferase, EC 2.7.4.8
   H(+) + GMP(3-) + ATP <-> GDP(2-) + ADP  (intracellular)
   Genes: guk1.S or guk1.L

42. GTP phosphohydrolase, EC 3.6.1.15, 3.6.1.3, 3.6.1.5, 3.6.5.-, 3.6.5.1, 3.6.5.2, 3.6.5.3, 3.6.5.4, 3.6.5.5, 3.6.5.6, 3.6.5.n1
   H(+) + H2O + GTP <-> H(+) + GDP(2-) + phosphate  (intracellular)
   Genes: entpd1.L

43. ATP:GDP phosphotransferase, EC 2.7.4.6, 2.7.4.8
   H(+) + GTP + ADP <-> ATP + GDP(2-)  (intracellular)
   Genes: nme3.S or nme2.S or nme4.L or nme3.L or nme5.L or nme4.S or nme6.S or 100037030 or pkm.L or pklr.L or pkm.S

44. Guanosine 3',5'-cyclic phosphate 5'-nucleotidohydrolase, EC 3.1.4.17, 3.1.4.35
   H2O + 3',5'-cyclic GMP(1-) <-> H(+) + GMP(3-)  (intracellular)
   Genes: pde4b.S or pde6h.L or pde6g.S or pde6h.S or pde5a.S or pde4a.S or pde1b.S or pde6g.L or pde3b.L or pde9a.S

45. GTP diphosphohydrolase (diphosphate-forming), EC 3.5.4.25, 3.6.1.19, 3.6.1.55, 3.6.1.8, 3.6.1.9
   H2O + GTP <-> H(+) + diphosphate(3-) + GMP(3-)  (intracellular)
   Genes: itpa.S

46. P1,P4-bis(5'-guanosyl)-tetraphosphate guanylylhydrolase, EC 3.6.1.17
   2 H(+) + GMP(3-) + GTP <-> P(1),P(4)-bis(5'-guanosyl) tetraphosphate(4-) + H2O  (intracellular)
   Genes: nudt2.S

47. GTP diphosphate-lyase (cyclizing; 3',5'-cyclic-GMP-forming), EC 4.6.1.1, 4.6.1.2
   diphosphate(3-) + 3',5'-cyclic GMP(1-) <-> GTP  (intracellular)
   Genes: gucy2c.L or npr1.L or npr2.L or gucy1b1.S or adcy9.L

48. Deoxyguanosine 5'-triphosphate:DNA deoxynucleotidyltransferase (DNA-directed), EC 2.7.7.7
   diphosphate(3-) + DNA <-> dGTP(3-) + DNA  (intracellular)
   Genes: pold2.L or prim1.S or pola1.S or pold3.L or pole2.L or pole3.L or pola2.L or pold1.L or pole4.L or rev3l.L or polg.L or polg2.L

49. ATP:dGDP phosphotransferase, EC 2.7.4.6
   H(+) + ATP + dGDP <-> dGTP(3-) + ADP  (intracellular)
   Genes: nme3.S or nme2.S or nme4.L or nme3.L or nme5.L or nme4.S or nme6.S or 100037030 or pkm.L or pklr.L or pkm.S

50. dGTP:pyruvate 2-O-phosphotransferase, EC 2.7.1.40
   pyruvate + dGTP(3-) <-> H(+) + dGDP + phosphoenolpyruvate  (intracellular)
   Genes: 100037030 or pkm.L or pklr.L or pkm.S or nme3.S or nme2.S or nme4.L or nme3.L or nme5.L or nme4.S or nme6.S

51. ATP:sulfate adenylyltransferase, EC 2.7.7.4
   H(+) + ATP + sulfate <-> diphosphate(3-) + adenosine 5'-phosphosulfate  (intracellular)
   Genes: papss2.S or papss1.L

52. ATP:adenylylsulfate 3'-phosphotransferase, EC 2.7.1.25
   H(+) + 3'-phosphoadenosine-5'-phosphosulfate + ADP <-> adenosine 5'-phosphosulfate + ATP  (intracellular)
   Genes: papss2.S or papss1.L or bpnt2.S or bpnt1.L

53. XTP pyrophosphohydrolase, EC 3.6.1.-, 3.6.1.19
   H(+) + diphosphate(3-) + 5'-xanthylate(2-) <-> XTP(3-) + H2O  (intracellular)
   Genes: itpa.S

54. P1,P4-Bis(5'-nucleosyl)-tetraphosphate nucleotidohydrolase, EC 3.6.1.17
   H2O + XppppX <-> H(+) + XTP(3-) + 5'-xanthylate(2-)  (intracellular)
   Genes: nudt2.S

55. Xanthosine 5'-phosphate phosphohydrolase, EC 3.1.3.5
   H2O + 5'-xanthylate(2-) <-> xanthosine + phosphate  (intracellular)
   Genes: nt5c3b.L or nt5c2.L or nt5c3a.L or nt5e.S

56. Xanthosine:orthophosphate ribosyltransferase, EC 2.4.2.-, 2.4.2.1
   9H-xanthine + alpha-D-ribose 1-phosphate(2-) <-> xanthosine + phosphate  (intracellular)
   Genes: pnp.L

57. Xanthosine ribohydrolase, EC 3.2.2.1
   H2O + xanthosine <-> 9H-xanthine + beta-D-ribose  (intracellular)
   Genes: XB5872372.S

58. Adenosine ribohydrolase, EC 3.2.2.1, 3.2.2.7, 3.2.2.8
   H2O + adenosine <-> adenine + beta-D-ribose  (intracellular)
   Genes: XB5872372.S or pnp.L

59. Inosine ribohydrolase, EC 3.2.2.1, 3.2.2.2, 3.2.2.8
   H2O + inosine <-> hypoxanthine + beta-D-ribose  (intracellular)
   Genes: XB5872372.S

60. Guanosine ribohydrolase, EC 3.2.2.1, 3.2.2.2, 3.2.2.8
   H2O + guanosine <-> guanine + beta-D-ribose  (intracellular)
   Genes: XB5872372.S

61. Guanine aminohydrolase, EC 3.5.4.3
   H(+) + H2O + guanine <-> NH4(+) + 9H-xanthine  (intracellular)
   Genes: gda.L

62. guanosine:phosphate alpha-D-ribosyltransferase, EC 2.4.2.1, 2.4.2.15
   guanine + alpha-D-ribose 1-phosphate(2-) <-> guanosine + phosphate  (intracellular)
   Genes: pnp.L

63. inosine:phosphate alpha-D-ribosyltransferase, EC 2.4.2.1, 2.4.2.15, 2.4.2.44
   hypoxanthine + alpha-D-ribose 1-phosphate(2-) <-> inosine + phosphate  (intracellular)
   Genes: pnp.L

64. Adenosine:phosphate alpha-D-ribosyltransferase, EC 2.4.2.1, 2.4.2.28
   adenosine + phosphate <-> adenine + alpha-D-ribose 1-phosphate(2-)  (intracellular)
   Genes: pnp.L or XB5872372.S

65. Deoxyadenosine:orthophosphate ribosyltransferase, EC 2.4.2.1, 2.4.2.4
   adenine + 2-deoxy-alpha-D-ribose 1-phosphate(2-) <-> 2'-deoxyadenosine + phosphate  (intracellular)
   Genes: pnp.L

66. ATP:deoxyadenosine 5'-phosphotransferase, EC 2.7.1.74, 2.7.1.76
   H(+) + dAMP + ADP <-> ATP + 2'-deoxyadenosine  (intracellular)
   Genes: nt5c3b.L or nt5c2.L or nt5c3a.L or nt5e.S

67. D-Ribose 1,5-phosphomutase, EC 5.4.2.2, 5.4.2.7
   alpha-D-ribose 1-phosphate(2-) <-> D-ribose 5-phosphate  (intracellular)
   Genes: pgm2l1.L or pgm1.L

68. ATP:D-ribose-5-phosphate diphosphotransferase, EC 2.7.6.1
   H(+) + AMP + 5-phosphoribosyl diphosphate <-> ATP + D-ribose 5-phosphate  (intracellular)
   Genes: prps2.L or prps1.L

69. ADP-ribose ribophosphohydrolase, EC 3.6.1.-, 3.6.1.13, 3.6.1.21, 3.6.1.53
   H2O + ADP-D-ribose <-> 2 H(+) + AMP + D-ribose 5-phosphate  (intracellular)
   Genes: adprm.L or nudt5.L or nudt9.L

70. 2'-Deoxyinosine-5'-triphosphate pyrophosphohydrolase, EC 3.6.1.-, 3.6.1.19
   dITP + H2O <-> H(+) + diphosphate(3-) + dIMP  (intracellular)
   Genes: itpa.S

71. dIDP + H2O <=> 2'-Deoxyinosine 5'-phosphate + Orthophosphate, EC 3.6.1.64
   dIDP + H2O <-> dIMP + phosphate  (intracellular)
   Genes: nudt16.L

72. urate,NADH:oxygen oxidoreductase (5-hydroxyisourate forming), EC 1.14.13.113
   H(+) + NADH(2-) + dioxygen + 7,9-dihydro-1H-purine-2,6,8(3H)-trione <-> 5-hydroxyisouric acid + H2O + NAD(+)  (intracellular)
   Genes: uox.L

73. Urate:oxygen oxidoreductase, EC 1.7.3.3
   H2O + dioxygen + 7,9-dihydro-1H-purine-2,6,8(3H)-trione <-> 5-hydroxyisouric acid + hydrogen peroxide  (intracellular)
   Genes: uox.L

74. 2-(Formamido)-N1-(5-phosphoribosyl)acetamidine cyclo-ligase (ADP-forming), EC 6.3.3.1
   H(+) + ATP + 2-(Formamido)-N1-(5-prime-phosphoribosyl)acetamidine <-> H(+) + 5-amino-1-(5-phosphonato-D-ribosyl)imidazol-3-ium + ADP + phosphate  (intracellular)
   Genes: gart.L

75. 1-(5-phospho-D-ribosyl)-5-amino-4-imidazolecarboxylate carboxy-lyase, EC 4.1.1.21
   2 H(+) + 5-amino-1-(5-phosphonato-D-ribosyl)imidazole-4-carboxylate <-> CO(2) + 5-amino-1-(5-phosphonato-D-ribosyl)imidazol-3-ium  (intracellular)
   Genes: paics.L or paics.S

76. 2-oxo-4-hydroxy-4-carboxy-5-ureidoimidazoline decarboxylase, EC 4.1.1.-, 4.1.1.n1
   H(+) + 5-hydroxy-2-oxo-4-ureido-2,5-dihydro-1H-imidazole-5-carboxylate <-> CO(2) + Allantoin  (intracellular)
   Genes: urad.L

77. Allantoin amidohydrolase, EC 3.5.2.5
   H2O + Allantoin <-> H(+) + allantoate  (intracellular)
   Genes: XB5950266.L

78. Allantoate amidinohydrolase, EC 3.5.3.4
   H2O + allantoate <-> urea + (-)-ureidoglycolate  (intracellular)
   Genes: allc.L

79. 1-(5'-Phosphoribosyl)-5-amino-4-(N-succinocarboxamide)-imidazole AMP-lyase, EC 4.3.2.2
   (2S)-2-[5-amino-1-(5-O-phosphonato-beta-D-ribosyl)imidazole-4-carboxamido]succinate <-> 5-amino-1-(5-phospho-D-ribosyl)imidazole-4-carboxamide(2-) + fumarate(2-)  (intracellular)
   Genes: adsl.L

80. 1-(5-Phosphoribosyl)-5-amino-4-carboxyimidazole:L-aspartate ligase (ADP-forming), EC 6.3.2.6
   H(+) + (2S)-2-[5-amino-1-(5-O-phosphonato-beta-D-ribosyl)imidazole-4-carboxamido]succinate + ADP + phosphate <-> ATP + L-aspartate(1-) + 5-amino-1-(5-phosphonato-D-ribosyl)imidazole-4-carboxylate  (intracellular)
   Genes: paics.L or paics.S

81. ATP phosphohydrolase, EC 3.6.3.6
   H2O + ATP <-> H(+) + ADP + phosphate  (intracellular)
   Genes: entpd1.L

82. ATP:ADP phosphatransferase, EC 2.4.2.12, 2.7.4.6, 3.6.4.10
   ATP + ADP <-> ATP + ADP  (intracellular)
   Genes: nme3.S or nme2.S or nme4.L or nme3.L or nme5.L or nme4.S or nme6.S or 100037030 or pkm.L or pklr.L or pkm.S

83. ADP phosphohydrolase, EC 3.1.3.1, 3.1.3.10, 3.1.3.2, 3.1.3.26, 3.1.3.31, 3.1.3.49, 3.1.3.8, 3.1.4.1, 3.1.4.16, 3.1.4.37, 3.6.1.1, 3.6.1.15, 3.6.1.18, 3.6.1.22, 3.6.1.42, 3.6.1.5, 3.6.1.53, 3.6.1.6, 3.6.1.9, 3.6.3.32, 3.6.4.2, 3.6.4.9
   H2O + ADP <-> H(+) + AMP + phosphate  (intracellular)
   Genes: entpd1.L

84. ATP:AMP phosphotransferase, EC 2.7.4.3
   AMP + ATP <-> 2 ADP  (intracellular)
   Genes: ak2.S or ak7.S or ak1.S or ak1.L

85. ATP:adenosine 5'-phosphotransferase, EC 2.7.1.20, 2.7.1.74
   H(+) + AMP + ADP <-> adenosine + ATP  (intracellular)
   Genes: adk.S or dck.2.L or dck.L or nt5c3b.L or nt5c2.L or nt5c3a.L or nt5e.S

86. Adenosine 5'-monophosphate phosphohydrolase, EC 3.1.3.1, 3.1.3.2, 3.1.3.31, 3.1.3.5, 3.1.3.6, 3.6.1.11, 3.6.1.5, 3.6.1.9
   adenosine + phosphate <-> AMP + H2O  (intracellular)
   Genes: nt5c3b.L or nt5c2.L or nt5c3a.L or nt5e.S or adk.S or dck.2.L or dck.L

87. P1,P4-bis(5'-adenosyl)-tetraphosphate adenylohydrolase, EC 3.6.1.17, 3.6.1.61
   2 H(+) + AMP + ATP <-> P(1),P(4)-bis(5'-adenosyl) tetraphosphate(4-) + H2O  (intracellular)
   Genes: nudt2.S

88. ATP:dIDP phosphotransferase, EC 2.7.4.6
   dIDP + ATP <-> dITP + ADP  (intracellular)
   Genes: nme3.S or nme2.S or nme4.L or nme3.L or nme5.L or nme4.S or nme6.S

89. P1,P3-bis(5'-adenosyl)-triphosphate adenylohydrolase, EC 3.6.1.29
   H2O + P(1),P(3)-bis(5'-adenosyl) triphosphate(4-) <-> 2 H(+) + AMP + ADP  (intracellular)
   Genes: fhit.L or fhit.S

90. ATP:IDP phosphotransferase, EC 2.7.4.6
   H(+) + ATP + IDP <-> ITP(3-) + ADP  (intracellular)
   Genes: nme3.S or nme2.S or nme4.L or nme3.L or nme5.L or nme4.S or nme6.S

91. ITP phosphohydrolase, EC 3.1.3.2, 3.6.1.15, 3.6.1.28, 3.6.1.3, 3.6.1.5, 3.6.1.6, 3.6.1.9, 3.6.4.1, 3.6.4.13, 3.6.4.2, 3.6.4.8, 3.6.4.9, 3.6.5.3, 3.6.5.6
   H2O + ITP(3-) <-> H(+) + phosphate + IDP  (intracellular)
   Genes: entpd1.L

Genes: 100037030, pkm.L, pklr.L, pkm.S, nme3.S, nme2.S, nme4.L, nme3.L, nme5.L, nme4.S, nme6.S, prps2.L, prps1.L, pgm2l1.L, pgm1.L, rrm2b.S, rrm2.2.L, rrm1.L, rrm2.L, ppat.L, gart.L, mthfd1.L, atic.L, adsl.L, paics.L, paics.S, pde4b.S, pde4a.S, pde1b.S, pde3b.L, adcy9.L, polr2g.L, polr1b.L, polr3a.L, polr1a.L, polr2b.S, polr2e.S, polr3k.S, polr2c.S, polr3e.L, polr1c.L, polr2k.L, polr2h.L, polr1e.L, polr3c.S, polr2d.L, polr2k.S, polr1d.2.L, polr2f.S, polr2j.S, polr2i.S, polr2l.S, polr3d.L, polr3g.L, pold2.L, prim1.S, pola1.S, pold3.L, pole2.L, pole3.L, pola2.L, pold1.L, pole4.L, rev3l.L, polg.L, polg2.L, entpd1.L, ak2.S, ak7.S, ak1.S, ak1.L, adss2.L, adss1.S, adss1.L, nt5c3b.L, nt5c2.L, nt5c3a.L, nt5e.S, adk.S, dck.2.L, dck.L, ada.S, pnp.L, XB5872372.S, cant1.L, entpd4.L, entpd6.L, nudt16.L, gmpr2.S, impdh1.L, impdh2.S, impdh2.L, hprt1.L, guk1.S, guk1.L, gda.L, allc.L, XB5950266.L, uox.L, dguok.L, gucy2c.L, npr1.L, npr2.L, gucy1b1.S, pde6h.L, pde6g.S, pde6h.S, pde5a.S, pde6g.L, pde9a.S, papss2.S, papss1.L, bpnt2.S, bpnt1.L, itpa.S, nudt2.S, adprm.L, nudt5.L, nudt9.L, fhit.L, fhit.S, urad.L

Subsystem: Purine metabolism